A KEGG organism pathway
Organism: Fusobacterium necrophorum subsp. funduliforme (Prokaryotes > Bacteria > Fusobacteriota > Fusobacterium)
Projected from a reference pathway through KEGG orthologs, so not all of it need apply to this organism.

[Reaction sequence 1]
1) D-Fructose 6-phosphate => D-Glucosamine 6-phosphate. L-Glutamine + D-Fructose 6-phosphate <=> L-Glutamate + D-Glucosamine 6-phosphate (R00768, EC 2.6.1.16). Catalysed by glutamine---fructose-6-phosphate transaminase (isomerizing): glmS (BSQ88_03315).
2) D-Glucosamine 6-phosphate <=> alpha-D-Glucosamine 1-phosphate. alpha-D-Glucosamine 1-phosphate <=> D-Glucosamine 6-phosphate (R02060, EC 5.4.2.10). Catalysed by phosphoglucosamine mutase: BSQ88_00910.
3) alpha-D-Glucosamine 1-phosphate => N-Acetyl-alpha-D-glucosamine 1-phosphate. Acetyl-CoA + alpha-D-Glucosamine 1-phosphate <=> CoA + N-Acetyl-alpha-D-glucosamine 1-phosphate (R05332, EC 2.3.1.157). Catalysed by bifunctional UDP-N-acetylglucosamine pyrophosphorylase / glucosamine-1-phosphate N-acetyltransferase: glmU (BSQ88_01385).
4) N-Acetyl-alpha-D-glucosamine 1-phosphate => UDP-N-acetyl-alpha-D-glucosamine. UTP + N-Acetyl-alpha-D-glucosamine 1-phosphate <=> Diphosphate + UDP-N-acetyl-alpha-D-glucosamine (R00416, EC 2.7.7.23). Catalysed by bifunctional UDP-N-acetylglucosamine pyrophosphorylase / glucosamine-1-phosphate N-acetyltransferase: glmU.
5) UDP-N-acetyl-alpha-D-glucosamine => UDP-N-acetyl-3-(1-carboxyvinyl)-D-glucosamine. Phosphoenolpyruvate + UDP-N-acetyl-alpha-D-glucosamine <=> UDP-N-acetyl-3-(1-carboxyvinyl)-D-glucosamine + Orthophosphate (R00660, EC 2.5.1.7). Catalysed by UDP-N-acetylglucosamine 1-carboxyvinyltransferase: murA (BSQ88_00320).
6) UDP-N-acetyl-3-(1-carboxyvinyl)-D-glucosamine => UDP-N-acetylmuramate. UDP-N-acetylmuramate + NAD+ <=> UDP-N-acetyl-3-(1-carboxyvinyl)-D-glucosamine + NADH + H+ (R03191, EC 1.3.1.98). Catalysed by UDP-N-acetylmuramate dehydrogenase: murB (BSQ88_00375). Alternatively: UDP-N-acetylmuramate + NADP+ <=> UDP-N-acetyl-3-(1-carboxyvinyl)-D-glucosamine + NADPH + H+ (R03192, EC 1.3.1.98). Catalysed by UDP-N-acetylmuramate dehydrogenase: murB.

[Reaction sequence 2]
1) alpha-D-Glucose => alpha-D-Glucose 6-phosphate. ATP + alpha-D-Glucose <=> ADP + alpha-D-Glucose 6-phosphate (R01786, EC 2.7.1.2). Catalysed by glucokinase: BSQ88_01415.
2) alpha-D-Glucose 6-phosphate <=> D-Glucose 1-phosphate. D-Glucose 1-phosphate <=> alpha-D-Glucose 6-phosphate (R00959, EC 5.4.2.2). Catalysed by phosphoglucomutase: BSQ88_05965.
3) D-Glucose 1-phosphate <=> UDP-glucose. UTP + D-Glucose 1-phosphate <=> Diphosphate + UDP-glucose (R00289, EC 2.7.7.9). Catalysed by UTP--glucose-1-phosphate uridylyltransferase: galU (BSQ88_02870).

[Reaction sequence 3]
1) alpha-D-Galactose => alpha-D-Galactose 1-phosphate. ATP + alpha-D-Galactose <=> ADP + alpha-D-Galactose 1-phosphate (R01092, EC 2.7.1.6). Catalysed by galactokinase: BSQ88_05745.
2) alpha-D-Galactose 1-phosphate <=> UDP-alpha-D-galactose. UDP-glucose + alpha-D-Galactose 1-phosphate <=> D-Glucose 1-phosphate + UDP-alpha-D-galactose (R00955, EC 2.7.7.12). Catalysed by UDPglucose--hexose-1-phosphate uridylyltransferase: BSQ88_05740.

[Further reactions]
- UDP-glucose <=> UDP-alpha-D-galactose (R00291, EC 5.1.3.2). Catalysed by UDP-glucose 4-epimerase: galE (BSQ88_05735).
- D-Glucosamine 6-phosphate => D-Fructose 6-phosphate. D-Glucosamine 6-phosphate + H2O <=> D-Fructose 6-phosphate + Ammonia (R00765, EC 3.5.99.6). Catalysed by glucosamine-6-phosphate deaminase: BSQ88_04920.
- N-Acetyl-D-mannosamine 6-phosphate <=> N-Acetyl-D-glucosamine 6-phosphate. N-Acetyl-D-glucosamine 6-phosphate <=> N-Acetyl-D-mannosamine 6-phosphate (R02087, EC 5.1.3.9). Catalysed by N-acylglucosamine-6-phosphate 2-epimerase: BSQ88_06510.
- N-Acetyl-D-glucosamine 6-phosphate => D-Glucosamine 6-phosphate. N-Acetyl-D-glucosamine 6-phosphate + H2O <=> D-Glucosamine 6-phosphate + Acetate (R02059, EC 3.5.1.25). Catalysed by N-acetylglucosamine-6-phosphate deacetylase: nagA (BSQ88_05480).
- N-Acetyl-D-glucosamine => N-Acetyl-D-glucosamine 6-phosphate. Protein N(pi)-phospho-L-histidine + N-Acetyl-D-glucosamine <=> Protein histidine + N-Acetyl-D-glucosamine 6-phosphate (R05199, EC 2.7.1.193). Catalysed by sugar PTS system EIIA component: BSQ88_05180; N-acetylglucosamine PTS system EIICBA or EIICB component: BSQ88_06130.
- N-Acetylmuramic acid 6-phosphate <=> N-Acetyl-D-glucosamine 6-phosphate. (R)-Lactate + N-Acetyl-D-glucosamine 6-phosphate <=> N-Acetylmuramic acid 6-phosphate + H2O (R08555, EC 4.2.1.126). Catalysed by N-acetylmuramic acid 6-phosphate etherase: murQ (BSQ88_06330).
- N-Acetylmuramate => N-Acetylmuramic acid 6-phosphate. N-Acetylmuramate + Protein N(pi)-phospho-L-histidine <=> N-Acetylmuramic acid 6-phosphate + Protein histidine (R08559, EC 2.7.1.192). Catalysed by sugar PTS system EIIA component: BSQ88_05180.
- alpha-D-Glucose 6-phosphate <=> beta-D-Fructose 6-phosphate (R02740, EC 5.3.1.9). Catalysed by glucose-6-phosphate isomerase: BSQ88_10230.
- alpha-D-Glucose 6-phosphate <=> D-Fructose 6-phosphate (R13199, EC 5.3.1.9). Catalysed by glucose-6-phosphate isomerase: BSQ88_10230.
- D-Glucose 1-phosphate <=> ADP-glucose. ATP + D-Glucose 1-phosphate <=> Diphosphate + ADP-glucose (R00948, EC 2.7.7.27). Catalysed by glucose-1-phosphate adenylyltransferase: BSQ88_04290, glgD (BSQ88_04295).
- D-Glucose 1-phosphate => dTDP-glucose. dTTP + D-Glucose 1-phosphate <=> Diphosphate + dTDP-glucose (R02328, EC 2.7.7.24). Catalysed by glucose-1-phosphate thymidylyltransferase: rfbA (BSQ88_01805).
- D-Glucose => alpha-D-Glucose 6-phosphate. Protein N(pi)-phospho-L-histidine + D-Glucose <=> Protein histidine + alpha-D-Glucose 6-phosphate (R02738, EC 2.7.1.199). Catalysed by sugar PTS system EIIA component: BSQ88_05180; glucose PTS system EIICBA or EIICB component: BSQ88_05390, BSQ88_09440.

Name of this pathway: Amino sugar and nucleotide sugar metabolism - Fusobacterium necrophorum subsp. funduliforme
KEGG pathway fnf00520
Class: Metabolism > Glycan biosynthesis and metabolism

[Modules complete in this genome]
- UDP-Glc biosynthesis, Glc => UDP-Glc (M00549)
- UDP-Gal biosynthesis, Gal => UDP-Gal (M00554)
- UDP-GlcNAc biosynthesis, prokaryotes, Fru-6P => UDP-GlcNAc (M00909)
- UDP-MurNAc biosynthesis, Fru-6P => UDP-MurNAc (M00995)
